Clusters of the STRING functional association network
Organism: Methanosarcina barkeri MS
Each line gives the genes, then the name.

AKB53644.1, AKB53645.1, AKB53646.1, AKB53647.1, AKB54491.1 -> Formylmethanofuran dehydrogenase activity, and Amidohydrolase 3
AKB53637.1, AKB53638.1, AKB53639.1, AKB53640.1, AKB53641.1 -> Formylmethanofuran dehydrogenase activity, and Polyferredoxin MvhB-like
AKB53388.1, AKB53389.1, AKB53390.1, AKB53391.1, AKB53392.1 -> Formylmethanofuran dehydrogenase activity, and Polyferredoxin MvhB-like
AKB53110.1, AKB53709.1, AKB53710.1, AKB53711.1, AKB54451.1, AKB54452.1, AKB54453.1, AKB54490.1, AKB55695.1, AKB55857.1, AKB55858.1, AKB55893.1, AKB56015.1, AKB56016.1, AKB56017.1, AKB56018.1, AKB56140.1, AKB56198.1, AKB56199.1, AKB56225.1 -> Oxidoreductase activity, acting on hydrogen as donor, and CoB--CoM heterodisulfide reductase activity
AKB54451.1, AKB54452.1, AKB54453.1, AKB56015.1, AKB56016.1, AKB56017.1, AKB56018.1 -> Coenzyme F420 hydrogenase activity
AKB53709.1, AKB53710.1, AKB53711.1, AKB54490.1, AKB55893.1, AKB56198.1, AKB56199.1 -> Mixed, incl. F420-non-reducing hydrogenase iron-sulfur subunit D, and 4Fe-4S dicluster domain
cdhE, cdhD, AKB53623.1, cdhC, cdhB, cdhA, AKB53806.1, AKB54033.1, AKB54050.1, AKB54083.1, AKB54271.1, AKB54272.1, AKB54362.1, AKB55314.1, AKB55315.1, cdhA-2, cdhB-2, cdhC-2, AKB55756.1, cdhD-2, cdhE-2 -> Methanogenesis, from acetate, and Regulation of cell division
cdhE, cdhD, AKB53623.1, cdhC, cdhB, cdhA, AKB54050.1, AKB55314.1, AKB55315.1, cdhA-2, cdhB-2, cdhC-2, AKB55756.1, cdhD-2, cdhE-2 -> Methanogenesis, from acetate, and CO dehydrogenase, alpha-bundle
cdhE, cdhD, cdhC, cdhB, cdhA, cdhA-2, cdhB-2, cdhC-2, cdhD-2, cdhE-2 -> Methanogenesis, from acetate
cdhE, cdhD, cdhC, cdhB, cdhA -> Methanogenesis, from acetate
cdhA-2, cdhB-2, cdhC-2, cdhD-2, cdhE-2 -> Methanogenesis, from acetate
AKB53508.1, AKB53736.1, AKB53737.1, AKB54195.1, AKB54196.1, AKB54197.1, AKB54599.1, mch, AKB55367.1, AKB55442.1, AKB55761.1, AKB55768.1, AKB55838.1, AKB55839.1, AKB55840.1, AKB55841.1, AKB55900.1, AKB56296.1, mtd, AKB56353.1, mfnB, mfnA -> Mixed, incl. Folate biosynthesis, and Methanofuran metabolic process
AKB53508.1, AKB54195.1, AKB54196.1, AKB54599.1, mch, AKB55442.1, AKB55761.1, AKB55768.1, AKB55838.1, AKB55839.1, AKB55840.1, AKB55841.1, AKB55900.1, AKB56296.1, mtd, AKB56353.1, mfnB -> Mixed, incl. Folate biosynthesis, and Methanogenesis, from carbon dioxide
AKB53508.1, AKB54195.1, AKB54196.1, AKB54599.1, mch, AKB55442.1, AKB55761.1, AKB55768.1, AKB55841.1, AKB56296.1, mtd, AKB56353.1 -> Mixed, incl. Beta-ribofuranosylphenol 5-phosphate synthase, and Oxidoreductase activity, acting on the CH-NH group of donors
AKB53508.1, AKB54195.1, AKB54196.1, AKB55768.1, AKB56296.1, AKB56353.1 -> Mixed, incl. Beta-ribofuranosylphenol 5-phosphate synthase, and Pterin binding enzyme
AKB53252.1, AKB53293.1, AKB53362.1, AKB53363.1, AKB53364.1, AKB53468.1, AKB53507.1, AKB53515.1, AKB53579.1, AKB53583.1, AKB53680.1, AKB53681.1, AKB53926.1, AKB53939.1, AKB53982.1, AKB54072.1, AKB54096.1, AKB54150.1, AKB54304.1, AKB54309.1, AKB54310.1, AKB54415.1, AKB54597.1, AKB54623.1, AKB54698.1, AKB54701.1, AKB54723.1, AKB54732.1, AKB54733.1, AKB54734.1, AKB54753.1, AKB54774.1, AKB54859.1, AKB54876.1, AKB54880.1, AKB54974.1, AKB55223.1, AKB55224.1, AKB55387.1, AKB55388.1, AKB55447.1, AKB55562.1, AKB55612.1, AKB55623.1, AKB55685.1, AKB55687.1, AKB55772.1, AKB55773.1, AKB55847.1, AKB55899.1, AKB55983.1, AKB56045.1, AKB56046.1, AKB56059.1, AKB56105.1, AKB56106.1, AKB56281.1, AKB56377.1, AKB56451.1 -> Mostly uncharacterized, incl. Periplasmic copper-binding protein NosD, beta helix domain, and Aminoglycoside phosphotransferase
AKB53252.1, AKB53293.1, AKB53362.1, AKB53363.1, AKB53364.1, AKB53468.1, AKB53507.1, AKB53515.1, AKB53579.1, AKB53583.1, AKB53680.1, AKB53681.1, AKB53926.1, AKB53939.1, AKB53982.1, AKB54072.1, AKB54096.1, AKB54150.1, AKB54304.1, AKB54309.1, AKB54415.1, AKB54597.1, AKB54623.1, AKB54698.1, AKB54701.1, AKB54723.1, AKB54732.1, AKB54733.1, AKB54734.1, AKB54753.1, AKB54774.1, AKB54859.1, AKB54880.1, AKB54974.1, AKB55387.1, AKB55388.1, AKB55447.1, AKB55562.1, AKB55612.1, AKB55623.1, AKB55685.1, AKB55687.1, AKB55772.1, AKB55773.1, AKB55847.1, AKB55899.1, AKB55983.1, AKB56059.1, AKB56105.1, AKB56106.1, AKB56281.1, AKB56377.1, AKB56451.1 -> Mostly uncharacterized, incl. Periplasmic copper-binding protein NosD, beta helix domain, and MMPL family
AKB53252.1, AKB53293.1, AKB53468.1, AKB53507.1, AKB53579.1, AKB53583.1, AKB53680.1, AKB53681.1, AKB53926.1, AKB53939.1, AKB54072.1, AKB54150.1, AKB54309.1, AKB54415.1, AKB54597.1, AKB54623.1, AKB54698.1, AKB54701.1, AKB54723.1, AKB54753.1, AKB54774.1, AKB54859.1, AKB54880.1, AKB54974.1, AKB55387.1, AKB55388.1, AKB55562.1, AKB55612.1, AKB55623.1, AKB55685.1, AKB55687.1, AKB55847.1, AKB55899.1, AKB55983.1, AKB56105.1, AKB56106.1, AKB56377.1, AKB56451.1 -> Mostly uncharacterized, incl. Periplasmic copper-binding protein NosD, beta helix domain, and Transglutaminase-like
AKB53252.1, AKB53293.1, AKB53507.1, AKB53579.1, AKB53583.1, AKB53680.1, AKB53681.1, AKB53926.1, AKB53939.1, AKB54072.1, AKB54309.1, AKB54415.1, AKB54597.1, AKB54698.1, AKB54701.1, AKB54723.1, AKB54753.1, AKB54774.1, AKB54859.1, AKB54880.1, AKB54974.1, AKB55387.1, AKB55388.1, AKB55562.1, AKB55612.1, AKB55847.1, AKB55899.1, AKB55983.1, AKB56105.1, AKB56106.1, AKB56377.1, AKB56451.1 -> Mostly uncharacterized, incl. Periplasmic copper-binding protein NosD, beta helix domain, and Transglutaminase-like
AKB53252.1, AKB53293.1, AKB53507.1, AKB53579.1, AKB53583.1, AKB53926.1, AKB53939.1, AKB54072.1, AKB54309.1, AKB54415.1, AKB54597.1, AKB54698.1, AKB54701.1, AKB54723.1, AKB54774.1, AKB54880.1, AKB54974.1, AKB55387.1, AKB55388.1, AKB55562.1, AKB55612.1, AKB55847.1, AKB55899.1, AKB55983.1, AKB56377.1, AKB56451.1 -> Mostly uncharacterized, incl. Periplasmic copper-binding protein NosD, beta helix domain, and Transglutaminase-like
AKB53293.1, AKB53507.1, AKB53579.1, AKB53583.1, AKB54309.1, AKB54415.1, AKB54597.1, AKB54698.1, AKB54701.1, AKB54723.1, AKB54774.1, AKB54880.1, AKB54974.1, AKB55387.1, AKB55388.1, AKB55612.1, AKB55847.1, AKB55899.1, AKB55983.1, AKB56377.1, AKB56451.1 -> Mostly uncharacterized, incl. Transglutaminase-like, and CYTH domain
AKB53293.1, AKB53507.1, AKB53579.1, AKB53583.1, AKB54415.1, AKB54597.1, AKB54698.1, AKB54723.1, AKB54774.1, AKB54880.1, AKB54974.1, AKB55612.1, AKB55899.1, AKB55983.1, AKB56377.1 -> Mixed, incl. Transglutaminase-like, and Cadherin-like superfamily
AKB53293.1, AKB53507.1, AKB54597.1, AKB54698.1, AKB54723.1, AKB54774.1, AKB54880.1, AKB55899.1, AKB55983.1, AKB56377.1 -> Mixed, incl. Cadherin-like superfamily, and Transglutaminase-like
AKB53293.1, AKB53507.1, AKB54774.1, AKB54880.1, AKB55983.1 -> Mixed, incl. Glycoside hydrolase superfamily, and LexA-binding, inner membrane-associated putative hydrolase
AKB53189.1, rpl15e, rpl19e, rpl23, eif6 -> Ribosomal protein L23/L15e core domain superfamily, and Ribosome binding
AKB53362.1, AKB53363.1, AKB53364.1, AKB53515.1, AKB54096.1, AKB54304.1, AKB54732.1, AKB54733.1, AKB54734.1, AKB55447.1, AKB55772.1, AKB55773.1, AKB56059.1, AKB56281.1 -> Mixed, incl. MMPL family, and Peptidase, metallopeptidase
AKB53515.1, AKB54096.1, AKB54732.1, AKB54733.1, AKB54734.1, AKB56281.1 -> Mixed, incl. Peptidase, metallopeptidase, and MMPL family
AKB53077.1, AKB53761.1, AKB56064.1, AKB56067.1, AKB56073.1 -> Mixed, incl. Amine oxidase, and Chagasin-like superfamily
AKB53740.1, AKB55132.1, AKB55360.1, AKB55363.1, AKB55932.1 -> Concanavalin A-like lectin/glucanase domain superfamily, and PocR domain
AKB53025.1, AKB53029.1, purP, AKB53314.1, AKB53404.1, AKB53671.1, AKB53717.1, AKB53718.1, AKB53813.1, AKB54251.1, AKB54531.1, AKB54708.1, AKB54709.1, AKB54828.1, AKB54850.1, AKB54886.1, AKB54888.1, AKB55038.1, AKB55066.1, AKB55287.1, AKB55321.1, AKB55418.1, AKB55448.1, AKB55485.1, AKB55500.1, AKB55663.1, AKB55745.1, AKB55795.1, AKB55827.1, AKB55917.1, AKB56164.1, AKB56350.1, AKB56355.1, AKB56407.1, AKB56408.1, AKB56410.1, AKB56419.1, AKB56420.1, AKB56429.1, AKB56466.1 -> Mostly uncharacterized, incl. Domain of unknown function DUF1616, and MEDS domain
AKB53025.1, AKB53029.1, purP, AKB53314.1, AKB53404.1, AKB53671.1, AKB53717.1, AKB53718.1, AKB53813.1, AKB54828.1, AKB54850.1, AKB54886.1, AKB54888.1, AKB55038.1, AKB55287.1, AKB55418.1, AKB55448.1, AKB55485.1, AKB55663.1, AKB55745.1, AKB55827.1, AKB55917.1, AKB56350.1, AKB56429.1, AKB56466.1 -> Mixed, incl. MEDS domain, and RNA binding
AKB53029.1, AKB53404.1, AKB53671.1, AKB53717.1, AKB53718.1, AKB53813.1, AKB54828.1, AKB54850.1, AKB54886.1, AKB54888.1, AKB55287.1, AKB55418.1, AKB55448.1, AKB55485.1, AKB55827.1, AKB55917.1, AKB56350.1, AKB56429.1, AKB56466.1 -> Mixed, incl. MEDS domain, and Domain of unknown function
AKB53404.1, AKB53717.1, AKB53718.1, AKB54828.1, AKB54850.1, AKB54886.1, AKB54888.1, AKB55287.1, AKB55448.1, AKB55485.1, AKB56429.1, AKB56466.1 -> Mixed, incl. MEDS domain, and Carotenoid metabolic process
AKB54850.1, AKB54888.1, AKB55287.1, AKB55448.1, AKB55485.1, AKB56466.1 -> Carotenoid metabolic process, and S-layer protein
AKB53029.1, AKB53671.1, AKB53813.1, AKB55827.1, AKB55917.1, AKB56350.1 -> Mixed, incl. RNA ligase, and Domain of unknown function
AKB53025.1, purP, AKB53314.1, AKB55038.1, AKB55663.1, AKB55745.1 -> RNA binding, and IMP biosynthesis enzyme PurP
AKB54251.1, AKB54531.1, AKB54708.1, AKB54709.1, AKB55066.1, AKB55321.1, AKB55795.1, AKB56164.1, AKB56355.1, AKB56407.1, AKB56408.1, AKB56410.1, AKB56419.1, AKB56420.1 -> Mixed, incl. Domain of unknown function DUF1616, and Transcription regulator, ArsR, predicted
AKB55795.1, AKB56164.1, AKB56355.1, AKB56407.1, AKB56408.1, AKB56410.1, AKB56419.1, AKB56420.1 -> Domain of unknown function DUF1616, and CAAX-box protein maturation
AKB54251.1, AKB54531.1, AKB54708.1, AKB54709.1, AKB55066.1, AKB55321.1 -> Mixed, incl. Transcription regulator, ArsR, predicted, and MTH865-like family
rps11, adk, rpl15, rpl18, rps8, rpl14, rpl29, rps19p -> rRNA-binding, and AAA domain
